A KEGG organism pathway
Organism: Sulfurovum lithotrophicum (Prokaryotes > Bacteria > Campylobacterota > Sulfurovum)
The steps and any description are KEGG's general ones. This genome's genes are matched to them by orthology.

Reactions:
Cys-Gly => Glycine + L-Cysteine. Cys-Gly + H2O <=> L-Cysteine + Glycine (R00899, EC 3.4.11.1, 3.4.13.-). Catalysed by leucyl aminopeptidase: YH65_05005; dipeptidase D: YH65_03010.
R-S-Cysteinylglycine => S-Substituted L-cysteine + Glycine. R-S-Cysteinylglycine + H2O <=> S-Substituted L-cysteine + Glycine (R04951, EC 3.4.11.1, 3.4.13.-). Catalysed by leucyl aminopeptidase: YH65_05005; dipeptidase D: YH65_03010.
NADP+ => NADPH. Isocitrate + NADP+ <=> 2-Oxoglutarate + CO2 + NADPH + H+ (R00267, EC 1.1.1.42). Catalysed by isocitrate dehydrogenase: YH65_08295.

The pathway described above: Glutathione metabolism - Sulfurovum lithotrophicum
KEGG pathway slh00480
Class: Metabolism > Metabolism of other amino acids
